MapMan bin: Protein biosynthesis > ribosome biogenesis > large ribosomal subunit (LSU) > LSU processome
Species: Triticum dicoccoides
Database: MapMan bin assignment (PLAZA 5.0)
Identifier: 17.1.2.2
Parent bin: Protein biosynthesis > ribosome biogenesis > large ribosomal subunit (LSU)
Child terms with annotated genes: Protein biosynthesis > ribosome biogenesis > large ribosomal subunit (LSU) > LSU processome > pre-60S ribosomal subunit nuclear assembly (41); Protein biosynthesis > ribosome biogenesis > large ribosomal subunit (LSU) > LSU processome > pre-60S ribosomal subunit nuclear export (20); Protein biosynthesis > ribosome biogenesis > large ribosomal subunit (LSU) > LSU processome > 60S ribosomal subunit cytoplasmic maturation (18)

Protein biosynthesis > ribosome biogenesis > large ribosomal subunit (LSU) > LSU processome > pre-60S ribosomal subunit nuclear assembly (41):
- LOC119276567 (uncharacterized LOC119276567)
- LOC119286973 (pescadillo homolog)
- LOC119294740 (pescadillo homolog)
- LOC119296067 (peter Pan-like protein)
- LOC119298904 (nucleolar GTP-binding protein 1-like)
- LOC119301570 (ribosome production factor 2 homolog)
- LOC119309436 (ribosome production factor 2 homolog)
- LOC119319217 (MKI67 FHA domain-interacting nucleolar phosphoprotein-like)
- LOC119324456 (ribosome biogenesis regulatory protein homolog)
- LOC119324509 (ribosome biogenesis protein NOP53-like)
- LOC119330747 (protein ROOT INITIATION DEFECTIVE 3-like)
- LOC119335570 (nucleolar GTP-binding protein 1-like)
- LOC119353208 (guanine nucleotide-binding protein-like NSN1)
- LOC119354816 (WD repeat-containing protein DDB_G0290555-like)
- LOC119362331 (guanine nucleotide-binding protein-like NSN1)
- LOC119362517 (ribosome biogenesis regulatory protein homolog)
- LOC119363078 (MKI67 FHA domain-interacting nucleolar phosphoprotein-like)
- LOC119364596 (ribosome biogenesis protein NOP53)
- TRIDC1AG065070
- TRIDC1BG010360-1502
- TRIDC1BG010360-91956
- TRIDC1BG068070
- TRIDC1BG074310
- TRIDC2AG022730
- TRIDC2AG022840
- TRIDC2BG026650
- TRIDC2BG034020
- TRIDC4AG021600
- TRIDC4AG056130
- TRIDC4AG061160
- TRIDC4BG052190
- TRIDC5AG052800
- TRIDC5AG064340
- TRIDC5BG056970
- TRIDC5BG068890
- TRIDC6AG011500
- TRIDC6AG023580
- TRIDC6AG061680
- TRIDC7AG008850
- TRIDC7AG019730
- TRIDC7BG042420

Protein biosynthesis > ribosome biogenesis > large ribosomal subunit (LSU) > LSU processome > pre-60S ribosomal subunit nuclear export (20):
- TRIDC5AG002810
- TRIDC1AG021710
- TRIDC1AG033780
- LOC119340147 (ERBB-3 BINDING PROTEIN 1-like)
- LOC119301007 (mRNA turnover protein 4 homolog)
- TRIDC5BG026710
- TRIDC4AG061660
- TRIDC1BG030170
- LOC119286938 (zinc finger protein 593-like)
- TRIDC1BG034610
- LOC119300399 (nucleolar complex protein 3 homolog)
- LOC119294769 (zinc finger protein 593-like)
- TRIDC2AG064950
- TRIDC1BG025880
- LOC119322647 (CCAAT/enhancer-binding protein zeta-like)
- TRIDC2BG069370
- LOC119307896 (nucleolar complex protein 3 homolog)
- TRIDC1AG025140
- TRIDC1AG029150
- TRIDC6AG032670

Protein biosynthesis > ribosome biogenesis > large ribosomal subunit (LSU) > LSU processome > 60S ribosomal subunit cytoplasmic maturation (18):
- LOC119291806 (uncharacterized G-patch domain protein DDB_G0278987-like)
- LOC119303954 (PIN2/TERF1-interacting telomerase inhibitor 1-like)
- LOC119311663 (elongation factor-like GTPase 1)
- LOC119311682 (GTPase LSG1-2-like)
- LOC119322156 (25S rRNA (cytosine-C(5))-methyltransferase nop2-like)
- LOC119327825 (cytoplasmic 60S subunit biogenesis factor REI1 homolog 1-like)
- LOC119336688 (cytoplasmic 60S subunit biogenesis factor REI1 homolog 1-like)
- LOC119353349 (Ribosomal protein S8e family protein)
- LOC119353629 (eukaryotic translation initiation factor 6-2)
- LOC119356225 (ribosome maturation protein SBDS-like)
- LOC119362794 (eukaryotic translation initiation factor 6-2-like)
- LOC119365393 (ribosome maturation protein SBDS-like)
- TRIDC2BG016500
- TRIDC5AG004300
- TRIDC5AG054240
- TRIDC5AG054550
- TRIDC5BG004510
- TRIDC6AG043810
